MapMan bin: Cellular respiration > oxidative phosphorylation > NADH dehydrogenase complex > non-core components > beta subcomplex > NDUFB3 component
Species: Arabidopsis thaliana
Database: MapMan bin assignment (Mercator4 X4, Ensembl Plants 39)
Identifier: 2.4.1.4.2.2
Parent bin: Cellular respiration > oxidative phosphorylation > NADH dehydrogenase complex > non-core components > beta subcomplex

Genes assigned to this bin (2):
- AT2G02510 (NADH dehydrogenase (ubiquinone)s)
- AT1G14450 (NADH dehydrogenase (ubiquinone)s)
